Organism: Kitasatospora aureofaciens. Proteins placed by automatic annotation (unreviewed entries).

Sub-pathway: phosphatidylethanolamine from CDP-diacylglycerol
Step 2 of 2: phosphatidylserine decarboxylase (EC 4.1.1.65). Genes: psd (HS99_0016065, A0A1E7MWG8)
  a 1,2-diacyl-sn-glycero-3-phospho-L-serine + H(+) = a 1,2-diacyl-sn-glycero-3-phosphoethanolamine + CO2 [RHEA:20828]

Pathway: phosphatidylethanolamine biosynthesis (phospholipid metabolism) in Kitasatospora aureofaciens.
